Nucleotide salvage pathway in Flavonifractor plautii ERR1022406
Subsystem of AGORA2 Flavonifractor plautii ERR1022406, a genome-scale metabolic model of Flavonifractor plautii ERR1022406, version 2.01. It holds 3 reactions and 2 genes.

reaction | equation | compartment | EC | gene rule | PMID
Guanine Phosphoribosyltransferase | Guanine + 5-Phospho-alpha-D-ribose 1-diphosphate → GMP + Diphosphate | cytosol | 2.4.2.22, 2.4.2.7, 2.4.2.8 | ERR1022406.contigs.RAST.CDS.2523 | -
Hypoxanthine Phosphoribosyltransferase (Hypoxanthine) | Hypoxanthine + 5-Phospho-alpha-D-ribose 1-diphosphate → IMP + Diphosphate | cytosol | 2.4.2.8 | ERR1022406.contigs.RAST.CDS.2523 | -
uracil phosphoribosyltransferase | 5-Phospho-alpha-D-ribose 1-diphosphate + uracil → Diphosphate + UMP | cytosol | 2.4.2.9 | unknown gene and ERR1022406.contigs.RAST.CDS.3811 | -

Genes: ERR1022406.contigs.RAST.CDS.2523, ERR1022406.contigs.RAST.CDS.3811